Pathway: Bacterial secretion system - Weissella coleopterorum
KEGG pathway wco03070
Organism: Weissella coleopterorum (Prokaryotes > Bacteria > Bacilli > Weissella)
Genes are placed on KEGG's reference pathway by orthology. The organism may not use every step.
Class: Environmental Information Processing > Membrane transport

Genes
  secE (G7084_01670): preprotein translocase subunit SecE [K03073]
  secG (G7084_07055): preprotein translocase subunit SecG [K03075]
  secY (G7084_02170): preprotein translocase subunit SecY [K03076]
  yajC (G7084_04340): preprotein translocase subunit YajC [K03210]
  yidC (G7084_04820): membrane protein insertase YidC [K03217]
  G7084_00820: membrane protein insertase YidC [K03217]
  secA (G7084_02370): preprotein translocase subunit SecA [K03070; EC 7.4.2.8]
  G7084_03360: DEAD/DEAH box helicase [K03070; EC 7.4.2.8]
  ftsY (G7084_04645): signal recognition particle-docking protein FtsY [K03110]
  ffh (G7084_04655): signal recognition particle protein [K03106; EC 3.6.5.4]
